benzoate biosynthesis II (CoA-independent, non-beta-oxidative) in Chondrus crispus
Subsystem of ccrgem Chondrus 1.3, a genome-scale metabolic model of Chondrus crispus. It holds 4 reactions.

1. L-Phenylalanine ammonia-lyase
   L-phenylalanine => ammonium + trans-cinnamate  (cytosol)

2. RXN-11269
   trans-cinnamate + H2O => 3-hydroxy-3-phenylpropanoate  (cytosol)

3. RXN-11270
   3-hydroxy-3-phenylpropanoate => benzaldehyde + acetate  (cytosol)

4. Benzaldehyde:NAD+ oxidoreductase
   NAD+ + H2O + benzaldehyde <=> benzoate + NADH + 2 H+  (cytosol)